Organism: Asparagus officinalis
Source: MapMan bin assignment (PLAZA 5.0)

Genes assigned to this bin (1):
- evm.TU.AsparagusV1_10.1925.V1.1

MapMan bin: Cell wall organisation > lignin > monolignol glycosylation and deglycosylation > coniferin beta-glucosidase
Identifier: 21.6.3.2
Parent bin: Cell wall organisation > lignin > monolignol glycosylation and deglycosylation
